FoF1-type ATP synthase in Megasphaera elsdenii DSM 20460

Genome GCF_003010495.1 (Negativicutes); 9 of 12 orthologous groups present.

- AtpA, FoF1-type ATP synthase, alpha subunit (COG0056; EC 7.1.2.2): C6362_RS09715 (WP_014016844.1, 511 aa)
  ATP + H2O + 4 H(+)(in) = ADP + phosphate + 5 H(+)(out)
- AtpD, FoF1-type ATP synthase, beta subunit (COG0055; EC 7.1.2.2): C6362_RS09725 (WP_014016842.1, 472 aa)
  ATP + H2O + 4 H(+)(in) = ADP + phosphate + 5 H(+)(out)
- AtpG, FoF1-type ATP synthase, gamma subunit (COG0224; EC 7.1.2.2): C6362_RS09720 (WP_014016843.1, 287 aa)
  ATP + H2O + 4 H(+)(in) = ADP + phosphate + 5 H(+)(out)
- AtpH, FoF1-type ATP synthase, delta subunit (COG0712; EC 7.1.2.2): C6362_RS09710 (WP_014016845.1, 188 aa)
  ATP + H2O + 4 H(+)(in) = ADP + phosphate + 5 H(+)(out)
- AtpC, FoF1-type ATP synthase, epsilon subunit (COG0355; EC 7.1.2.2): C6362_RS09730 (WP_014016841.1, 140 aa)
  ATP + H2O + 4 H(+)(in) = ADP + phosphate + 5 H(+)(out)
- AtpB, FoF1-type ATP synthase, membrane subunit a (COG0356; EC 7.1.2.2): C6362_RS09695 (WP_014016848.1, 223 aa)
  ATP + H2O + 4 H(+)(in) = ADP + phosphate + 5 H(+)(out)
- AtpF, FoF1-type ATP synthase, membrane subunit b or b' (COG0711; EC 7.1.2.2): C6362_RS09705 (WP_014016846.1, 165 aa)
  ATP + H2O + 4 H(+)(in) = ADP + phosphate + 5 H(+)(out)
- AtpE, FoF1-type ATP synthase, membrane subunit c/Archaeal/vacuolar-type H+-ATPase, subunit K (COG0636; EC 7.1.2.2): C6362_RS09700 (WP_014016847.1, 85 aa)
  ATP + H2O + 4 H(+)(in) = ADP + phosphate + 5 H(+)(out)
- AtpZ, FoF1-type ATP synthase AtpZ/Atp1/AtpQ subunit, putative Ca2+/Mg2+ transporter (COG5336; EC 7.1.2.2): C6362_RS09685 (WP_014016850.1, 91 aa)
  ATP + H2O + 4 H(+)(in) = ADP + phosphate + 5 H(+)(out)
Not found in this genome: AtpI (COG3312), Atp1 (COG5756), AtpR (COG5757)
